L-phenylalanine degradation in Flavobacterium aquaticum

Class: Amino-acid degradation. Proteins placed by automatic annotation (unreviewed entries).

Other members. Genes: B0I03_107109 (A0A327YRI0)
